Pathway: Polyketide sugar unit biosynthesis - Fervidibacter sacchari
KEGG pathway fsh00523
Organism: Fervidibacter sacchari (Prokaryotes > Bacteria > Bacteria incertae sedis > Fervidibacter)
Projected from a reference pathway through KEGG orthologs, so not all of it need apply to this organism.
Class: Metabolism > Metabolism of terpenoids and polyketides

[dTDP-L-Rha biosynthesis, Glc-1P => dTDP-L-Rha (module M00793, complete in this genome)]
1) D-Glucose 1-phosphate => dTDP-glucose. dTTP + D-Glucose 1-phosphate <=> Diphosphate + dTDP-glucose (R02328, EC 2.7.7.24). Catalysed by glucose-1-phosphate thymidylyltransferase: Q2T83_11405.
2) dTDP-glucose => dTDP-4-oxo-6-deoxy-D-glucose. dTDP-glucose <=> dTDP-4-oxo-6-deoxy-D-glucose + H2O (R06513, EC 4.2.1.46). Catalysed by dTDP-glucose 4,6-dehydratase: Q2T83_05440, rfbB (Q2T83_15565).
3) dTDP-4-oxo-6-deoxy-D-glucose <=> dTDP-4-dehydro-beta-L-rhamnose (R06514, EC 5.1.3.13). Catalysed by dTDP-4-dehydrorhamnose 3,5-epimerase: Q2T83_15015.
4) dTDP-4-dehydro-beta-L-rhamnose => dTDP-L-rhamnose. dTDP-L-rhamnose + NADP+ <=> dTDP-4-dehydro-beta-L-rhamnose + NADPH + H+ (R02777, EC 1.1.1.133). Catalysed by dTDP-4-dehydrorhamnose reductase: rfbD (Q2T83_08025).

[Modules complete in this genome]
  dTDP-L-Rha biosynthesis, Glc-1P => dTDP-L-Rha (M00793)
